Organism: Sharpea porci. Proteins placed by automatic annotation (unreviewed entries).

Sub-pathway: L-cysteine from L-serine
Step 2 of 2: cysteine synthase (EC 2.5.1.47). Genes: cysK (FYJ79_10750, A0A844FVR2)
  O-acetyl-L-serine + hydrogen sulfide = L-cysteine + acetate [RHEA:14829]

Pathway: L-cysteine biosynthesis (amino-acid biosynthesis) in Sharpea porci.
